Heme biosynthesis in Dechloromonas denitrificans G6

Genome GCF_020510645.1 (Betaproteobacteria); 12 of 14 orthologous groups present.

- GlnS, Glutamyl-tRNA synthetase (COG0008; EC 6.1.1.17): KI615_RS02485 (WP_226472163.1, 319 aa), KI615_RS04220 (WP_226472386.1, 599 aa), KI615_RS07415 (WP_226472789.1, 464 aa)
  tRNA(Glu) + L-glutamate + ATP = L-glutamyl-tRNA(Glu) + AMP + diphosphate
- HemA, Glutamyl-tRNA reductase (COG0373; EC 1.2.1.70): KI615_RS19560 (WP_226471714.1, 416 aa)
  (S)-4-amino-5-oxopentanoate + tRNA(Glu) + NADP(+) = L-glutamyl-tRNA(Glu) + NADPH + H(+)
- HemL, Glutamate-1-semialdehyde aminotransferase (COG0001; EC 5.4.3.8): KI615_RS20425 (WP_226417541.1, 427 aa)
  (S)-4-amino-5-oxopentanoate = 5-aminolevulinate
- HemB, Delta-aminolevulinic acid dehydratase (porphobilinogen synthase) (COG0113; EC 4.2.1.24): KI615_RS18130 (WP_226471548.1, 333 aa)
  2 5-aminolevulinate = porphobilinogen + 2 H2O + H(+)
- HemC, Porphobilinogen deaminase (COG0181; EC 2.5.1.61): KI615_RS19470 (WP_226417301.1, 311 aa)
  4 porphobilinogen + H2O = hydroxymethylbilane + 4 NH4(+)
- HemD, Uroporphyrinogen-III synthase (COG1587; EC 4.2.1.75): KI615_RS19465 (WP_226417300.1, 260 aa)
  hydroxymethylbilane = uroporphyrinogen III + H2O
- HemE, Uroporphyrinogen-III decarboxylase (COG0407; EC 4.1.1.37): KI615_RS00195 (WP_226417833.1, 355 aa)
  uroporphyrinogen III + 4 H(+) = coproporphyrinogen III + 4 CO2
- HemF, Coproporphyrinogen III oxidase, oxygen-dependent (COG0408; EC 1.3.3.3): KI615_RS19445 (WP_226417296.1, 298 aa)
  coproporphyrinogen III + O2 + 2 H(+) = protoporphyrinogen IX + 2 CO2 + 2 H2O
- HemN, Coproporphyrinogen III oxidase, SAM-dependent (COG0635; EC 1.3.98.3): KI615_RS16285 (WP_226416721.1, 467 aa), KI615_RS19965 (WP_226471773.1, 404 aa)
  coproporphyrinogen III + 2 S-adenosyl-L-methionine = protoporphyrinogen IX + 2 5'-deoxyadenosine + 2 L-methionine + 2 CO2
- FldA, Protoporphyrinogen IX dehydrogenase (menaquionone) (COG0716; EC 1.3.5.3): KI615_RS07955 (WP_226472869.1, 177 aa), KI615_RS09375 (WP_226473046.1, 184 aa)
  protoporphyrinogen IX + 3 a quinone = protoporphyrin IX + 3 a quinol
- HemJ, Protoporphyrinogen oxidase HemJ (COG1981; EC 1.3.99.-): KI615_RS01660 (WP_226418107.1, 138 aa)
- HemH, Protoheme ferro-lyase (ferrochelatase) (COG0276; EC 4.99.1.1): KI615_RS17340 (WP_226416909.1, 367 aa)
Not found in this genome: HemY (COG1232), CysG2 (COG1648)
